Organism: Setaria italica
Source: MapMan bin assignment (PLAZA 5.0)

Genes assigned to this bin (3):
- Seita.8G011000
- Seita.4G049800
- Seita.7G304300

MapMan bin: Cell cycle organisation > cell cycle control > cyclin-dependent regulation > cyclin-dependent protein kinase complex > catalytic component CDKB
Identifier: 13.1.1.2.2
Parent bin: Cell cycle organisation > cell cycle control > cyclin-dependent regulation > cyclin-dependent protein kinase complex
